# Nitrogen metabolism - Aeropyrum pernix
KEGG pathway ape00910
Organism: Aeropyrum pernix (Prokaryotes > Archaea > Thermoproteota > Aeropyrum)
The steps and any description are KEGG's general ones. This genome's genes are matched to them by orthology.
Class: Metabolism > Energy metabolism

[Reactions]
Nitrate <=> Nitrite. Nitrite + Acceptor + H2O <=> Nitrate + Reduced acceptor (R00798, EC 1.7.99.-). Catalysed by nitrate reductase / nitrite oxidoreductase, alpha subunit: narG (APE_1288.1); nitrate reductase / nitrite oxidoreductase, beta subunit: narH (APE_1294.1).
Nitrate => Nitrite. Nitrate + Hydroquinone <=> Nitrite + Quinone + H2O (R09497, EC 1.7.5.1). Catalysed by nitrate reductase / nitrite oxidoreductase, alpha subunit: narG; nitrate reductase / nitrite oxidoreductase, beta subunit: narH.
Carbamoyl phosphate => Carbamate. ATP + Carbamate <=> ADP + Carbamoyl phosphate (R01395, EC 2.7.2.2). Catalysed by carbamate kinase: APE_1968.
Ammonia => L-Glutamine. ATP + L-Glutamate + Ammonia <=> ADP + Orthophosphate + L-Glutamine (R00253, EC 6.3.1.2). Catalysed by glutamine synthetase: glnA (APE_2142.1).
L-Glutamate <=> Ammonia. L-Glutamate + NAD+ + H2O <=> 2-Oxoglutarate + Ammonia + NADH + H+ (R00243, EC 1.4.1.3). Catalysed by glutamate dehydrogenase (NAD(P)+): APE_1386.1.
L-Glutamate <=> Ammonia. L-Glutamate + NADP+ + H2O <=> 2-Oxoglutarate + Ammonia + NADPH + H+ (R00248, EC 1.4.1.13, 1.4.1.3). Catalysed by glutamate dehydrogenase (NAD(P)+): APE_1386.1; glutamate synthase (NADPH) small chain: APE_0935.
L-Glutamine => L-Glutamate. 2 L-Glutamate + NADP+ <=> L-Glutamine + 2-Oxoglutarate + NADPH + H+ (R00114, EC 1.4.1.13). Catalysed by glutamate synthase (NADPH) small chain: APE_0935.
Formamide => Ammonia + Formate. Formamide + H2O <=> Formate + Ammonia (R00524, EC 3.5.1.49). Catalysed by formamidase: APE_0528.
